AGORA2 Actinomyces ihuae DSM 100538: Propanoate metabolism
Organism: Actinomyces ihuae DSM 100538
5 reactions and 10 genes.

1. Acetoacetyl Coenzyme A:Acetate Coa-Transferase (AACOAT), EC 6.2.1.16
   Acetoacetate + ATP + Coenzyme A -> Acetoacetyl-CoA + AMP + Diphosphate  (cytosol)
   Genes: GCF_001457875__.RAST.CDS.503 or GCF_001457875__.RAST.CDS.390 or GCF_001457875__.RAST.CDS.934 or GCF_001457875__.RAST.CDS.467 or GCF_001457875__.RAST.CDS.758

2. 2-Methylisocitrate Dehydratase (MICITDr), EC 4.2.1.99
   (Z)-but-2-ene-1,2,3-tricarboxylate + Water <-> (2S,3R)-3-hydroxybutane-1,2,3-tricarboxylate  (cytosol)
   Genes: GCF_001457875__.RAST.CDS.659

3. 2-Oxobutanoate formate lyase (OBTFL), EC 2.3.1.54
   2-Oxobutanoate + Coenzyme A -> Formate + Propanoyl-CoA  (cytosol)
   Genes: GCF_001457875__.RAST.CDS.1043 or GCF_001457875__.RAST.CDS.1042

4. Phosphate acetyltransferase (PTA2), EC 2.3.1.8
   hydrogenphosphate + Propanoyl-CoA -> Coenzyme A + Propanoyl phosphate  (cytosol)
   Genes: GCF_001457875__.RAST.CDS.1202

5. Propionate kinase (PPAKr), EC 2.7.2.1
   ADP + Propanoyl phosphate <-> ATP + Propionate  (cytosol)
   Genes: GCF_001457875__.RAST.CDS.1203

Genes: GCF_001457875__.RAST.CDS.503, GCF_001457875__.RAST.CDS.390, GCF_001457875__.RAST.CDS.934, GCF_001457875__.RAST.CDS.467, GCF_001457875__.RAST.CDS.758, GCF_001457875__.RAST.CDS.659, GCF_001457875__.RAST.CDS.1043, GCF_001457875__.RAST.CDS.1042, GCF_001457875__.RAST.CDS.1203, GCF_001457875__.RAST.CDS.1202